Lipoic acid metabolism - Natrarchaeobaculum sulfurireducens AArc-Mg
KEGG pathway nag00785
Organism: Natrarchaeobaculum sulfurireducens AArc-Mg (Prokaryotes > Archaea > Methanobacteriota > Natrarchaeobaculum)
Derived from the reference map by orthology, which does not show that the pathway is active here.
Class: Metabolism > Metabolism of cofactors and vitamins

Pyruvate oxidation, pyruvate => acetyl-CoA (module M00307, complete in this genome)
Step 1: Pyruvate + Thiamin diphosphate => 2-(alpha-Hydroxyethyl)thiamine diphosphate. Pyruvate + Thiamin diphosphate <=> 2-(alpha-Hydroxyethyl)thiamine diphosphate + CO2 (R00014, EC 1.2.4.1). Catalysed by pyruvate dehydrogenase E1 component subunit alpha: AArcMg_2739, AArcMg_3445; pyruvate dehydrogenase E1 component subunit beta: AArcMg_3444.
Step 2: 2-(alpha-Hydroxyethyl)thiamine diphosphate + Enzyme N6-(lipoyl)lysine <=> [Dihydrolipoyllysine-residue acetyltransferase] S-acetyldihydrolipoyllysine + Thiamin diphosphate (R03270, EC 1.2.4.1). Catalysed by pyruvate dehydrogenase E1 component subunit alpha: AArcMg_2739, AArcMg_3445; pyruvate dehydrogenase E1 component subunit beta: AArcMg_3444.
Step 3: [Dihydrolipoyllysine-residue acetyltransferase] S-acetyldihydrolipoyllysine => Acetyl-CoA + Enzyme N6-(dihydrolipoyl)lysine. Acetyl-CoA + Enzyme N6-(dihydrolipoyl)lysine <=> CoA + [Dihydrolipoyllysine-residue acetyltransferase] S-acetyldihydrolipoyllysine (R02569, EC 2.3.1.12). Catalysed by pyruvate dehydrogenase E2 component (dihydrolipoyllysine-residue acetyltransferase): AArcMg_3443.
Alternative to steps 1-3: Pyruvate => Acetyl-CoA. Pyruvate + CoA + NAD+ <=> Acetyl-CoA + CO2 + NADH + H+ (R00209, EC 1.2.1.104). Catalysed by pyruvate dehydrogenase E1 component subunit alpha: AArcMg_2739, AArcMg_3445; pyruvate dehydrogenase E1 component subunit beta: AArcMg_3444; dihydrolipoyl dehydrogenase: AArcMg_3442; pyruvate dehydrogenase E2 component (dihydrolipoyllysine-residue acetyltransferase): AArcMg_3443. Alternatively: 2 Reduced ferredoxin + Acetyl-CoA + CO2 + 2 H+ <=> 2 Oxidized ferredoxin + Pyruvate + CoA (R01196, EC 1.2.7.1). Catalysed by pyruvate ferredoxin oxidoreductase alpha subunit: AArcMg_1570; pyruvate ferredoxin oxidoreductase beta subunit: AArcMg_1571.
Step 4: Enzyme N6-(dihydrolipoyl)lysine <=> Enzyme N6-(lipoyl)lysine. Enzyme N6-(dihydrolipoyl)lysine + NAD+ <=> Enzyme N6-(lipoyl)lysine + NADH + H+ (R07618, EC 1.8.1.4). Catalysed by dihydrolipoyl dehydrogenase: AArcMg_3442.

Glycine cleavage system (module M00621, complete in this genome)
Step 1: Glycine + Lipoylprotein <=> [Protein]-S8-aminomethyldihydrolipoyllysine + CO2 (R03425, EC 1.4.4.2). Catalysed by glycine cleavage system P protein (glycine dehydrogenase) subunit 1: AArcMg_2421; glycine cleavage system P protein (glycine dehydrogenase) subunit 2: AArcMg_2420.
Step 2: [Protein]-S8-aminomethyldihydrolipoyllysine + Tetrahydrofolate <=> Dihydrolipoylprotein + 5,10-Methylenetetrahydrofolate + Ammonia (R04125, EC 2.1.2.10). Catalysed by glycine cleavage system T protein (aminomethyltransferase): AArcMg_2432, AArcMg_0401.
Step 3: Dihydrolipoylprotein <=> Lipoylprotein. Dihydrolipoylprotein + NAD+ <=> Lipoylprotein + NADH + H+ (R03815, EC 1.8.1.4). Catalysed by dihydrolipoyl dehydrogenase: AArcMg_3442.
Step 4: From the substrate of step 2: Glycine + Tetrahydrofolate => Ammonia + 5,10-Methylenetetrahydrofolate. Glycine + Tetrahydrofolate + NAD+ <=> 5,10-Methylenetetrahydrofolate + Ammonia + CO2 + NADH + H+ (R01221, EC 1.4.1.27). Catalysed by glycine cleavage system P protein (glycine dehydrogenase) subunit 1: AArcMg_2421; glycine cleavage system P protein (glycine dehydrogenase) subunit 2: AArcMg_2420; dihydrolipoyl dehydrogenase: AArcMg_3442; glycine cleavage system T protein (aminomethyltransferase): AArcMg_2432, AArcMg_0401; glycine cleavage system H protein: AArcMg_2433.

Lipoic acid biosynthesis, plants and bacteria, octanoyl-ACP => dihydrolipoyl-E2/H (module M00881, partly present)
Step 1: Octanoyl-[acp] => [Lipoyl-carrier protein E2]-N6-octanoyl-L-lysine. Reaction R12427. No gene is listed for this step.
Step 2: [Lipoyl-carrier protein E2]-N6-octanoyl-L-lysine => Enzyme N6-(dihydrolipoyl)lysine. [Lipoyl-carrier protein E2]-N6-octanoyl-L-lysine + [Fe-S] cluster scaffold protein carrying a [4Fe-4S]2+ cluster + 2 S-Adenosyl-L-methionine + 2 Reduced [2Fe-2S] ferredoxin + 8 H+ <=> Enzyme N6-(dihydrolipoyl)lysine + [Fe-S] cluster scaffold protein + 2 Hydrogen sulfide + 4 Fe2+ + 2 L-Methionine + 2 5'-Deoxyadenosine + 2 Oxidized [2Fe-2S] ferredoxin (R12423, EC 2.8.1.8). Catalysed by lipoyl synthase: AArcMg_3447.
Step 3: From the substrate of step 1: Octanoyl-[acp] => [Glycine cleavage system H]-N6-octanoyl-L-lysine. Reaction R12428. No gene is listed for this step.
Step 4: [Glycine cleavage system H]-N6-octanoyl-L-lysine => Dihydrolipoylprotein. [Glycine cleavage system H]-N6-octanoyl-L-lysine + [Fe-S] cluster scaffold protein carrying a [4Fe-4S]2+ cluster + 2 S-Adenosyl-L-methionine + 2 Reduced [2Fe-2S] ferredoxin + 8 H+ <=> Dihydrolipoylprotein + [Fe-S] cluster scaffold protein + 2 Hydrogen sulfide + 4 Fe2+ + 2 L-Methionine + 2 5'-Deoxyadenosine + 2 Oxidized [2Fe-2S] ferredoxin (R12424, EC 2.8.1.8). Catalysed by lipoyl synthase: AArcMg_3447.

Further reactions
Dihydrolipoylprotein => Enzyme N6-(dihydrolipoyl)lysine. Dihydrolipoylprotein + Lipoyl-carrier protein E2 <=> Glycine cleavage system H + Enzyme N6-(dihydrolipoyl)lysine (R12432, EC 2.3.1.204). Catalysed by lipoyl-[GcvH]:protein N-lipoyltransferase: AArcMg_3343.
(R)-Lipoate => Lipoyl-AMP. ATP + (R)-Lipoate <=> Diphosphate + Lipoyl-AMP (R07770, EC 6.3.1.20). Catalysed by lipoate---protein ligase: AArcMg_2829.
Octanoic acid => [Lipoyl-carrier protein E2]-N6-octanoyl-L-lysine. ATP + Octanoic acid + Lipoyl-carrier protein E2 <=> [Lipoyl-carrier protein E2]-N6-octanoyl-L-lysine + AMP + Diphosphate (R12429, EC 6.3.1.20). Catalysed by lipoate---protein ligase: AArcMg_2829.
(R)-Lipoate => Lipoylprotein. ATP + (R)-Lipoate + Glycine cleavage system H <=> Lipoylprotein + AMP + Diphosphate (R12433, EC 6.3.1.20). Catalysed by lipoate---protein ligase: AArcMg_2829.
Dihydrolipoate => Dihydrolipoyl-AMP. ATP + Dihydrolipoate <=> Dihydrolipoyl-AMP + Diphosphate (R12434). Catalysed by lipoate---protein ligase: AArcMg_2829.
(R)-Lipoate => Enzyme N6-(lipoyl)lysine. ATP + (R)-Lipoate + Lipoyl-carrier protein E2 <=> Enzyme N6-(lipoyl)lysine + AMP + Diphosphate (R12449, EC 6.3.1.20). Catalysed by lipoate---protein ligase: AArcMg_2829.

Modules complete in this genome
Glycine cleavage system (M00621)
Pyruvate oxidation, pyruvate => acetyl-CoA (M00307)
